One subsystem of 2740518.4 (emmamglass/ProbioticsAndWomensHealth), a genome-scale metabolic model of Pseudomonas faucium: 4 reactions and 9 genes.
The model file names no subsystems; reactions are grouped by the subsystem or pathway that their identifiers have in BiGG, VMH, KEGG or MetaCyc, so a group may be only a fragment of its pathway.
The model names genes by KEGG entries, such as ppu:PP_5258. These are probably homologs, not this organism's own genes.

reaction | equation | compartment | EC | gene rule | PMID
D-Glucuronolactone:NAD+ oxidoreductase | Glucurone + 2 H2O + NAD <=> D-Glucarate + NADH + 3 H+ | cytosol | 1.2.1.3 | ppu:PP_5258 or palk:PSAKL28_23970 or bxe:Bxe_A0172 or care:LT85_0521 or cnc:CNE_BB1p05400 or rfr:Rfer_1025 | -
L-ascorbate 6-phosphate lactonase | L-Ascorbate 6-phosphate + H2O <=> 3-keto-L-gulonate-6-phosphate | cytosol | 3.1.1.- | saci:Sinac_5692 | -
L-Gulono-1,4-lactone lactonohydrolase | L-Gulonolactone + H2O <=> Gulonate + H+ | cytosol | 3.1.1.17, 3.1.1.25 | pcg:AXG94_02725 | -
L-Galactose:Nad+ 1-Oxidoreductase | L-Galactose + NAD <=> L-Galactono-1,4-lactone + NADH + H+ | cytosol | 1.1.1.122, 1.1.1.316 | cmiu:B1H56_09470 | -

Subsystem: Ascorbate and aldarate metabolism